(S)-3-hydroxy-3-methylglutaryl-CoA degradation in Drosophila willistoni

Class: Metabolic intermediate metabolism. Proteins placed by automatic annotation (unreviewed entries).

Sub-pathway: acetoacetate from (S)-3-hydroxy-3-methylglutaryl-CoA
Step 1 of 1: hydroxymethylglutaryl-CoA lyase (EC 4.1.3.4). Genes: Dwil\GK18282 (Dwil_GK18282, B4MZ16)
  (3S)-3-hydroxy-3-methylglutaryl-CoA = acetoacetate + acetyl-CoA [RHEA:24404]
